A KEGG organism pathway
Organism: Leptotrichia hongkongensis (Prokaryotes > Bacteria > Fusobacteriota > Leptotrichia)
Genes are placed on KEGG's reference pathway by orthology. The organism may not use every step.
Only part of this genome's gene assignments is listed here.

[Reaction sequence 1]
Step 1: Pyruvate => (S)-2-Acetolactate. (S)-2-Acetolactate + CO2 <=> 2 Pyruvate (R00226, EC 2.2.1.6). Catalysed by acetolactate synthase I/II/III large subunit: JMUB5056_0459; acetolactate synthase I/III small subunit: JMUB5056_0460.
Step 2: (S)-2-Acetolactate <=> 3-Hydroxy-3-methyl-2-oxobutanoic acid (R05071, EC 1.1.1.86). Catalysed by ketol-acid reductoisomerase: JMUB5056_0504.
Step 3: 3-Hydroxy-3-methyl-2-oxobutanoic acid <=> (R)-2,3-Dihydroxy-3-methylbutanoate. (R)-2,3-Dihydroxy-3-methylbutanoate + NADP+ <=> 3-Hydroxy-3-methyl-2-oxobutanoic acid + NADPH + H+ (R04440, EC 1.1.1.86). Catalysed by ketol-acid reductoisomerase: JMUB5056_0504.
Alternative to steps 2-3: (S)-2-Acetolactate => (R)-2,3-Dihydroxy-3-methylbutanoate. (R)-2,3-Dihydroxy-3-methylbutanoate + NADP+ <=> (S)-2-Acetolactate + NADPH + H+ (R04439, EC 1.1.1.86). Catalysed by ketol-acid reductoisomerase: JMUB5056_0504.
Step 4: (R)-2,3-Dihydroxy-3-methylbutanoate => 3-Methyl-2-oxobutanoic acid. (R)-2,3-Dihydroxy-3-methylbutanoate <=> 3-Methyl-2-oxobutanoic acid + H2O (R04441, EC 4.2.1.9). Catalysed by dihydroxy-acid dehydratase: JMUB5056_0456.
Step 5: 3-Methyl-2-oxobutanoic acid => L-Valine. L-Valine + 2-Oxoglutarate <=> 3-Methyl-2-oxobutanoic acid + L-Glutamate (R01214, EC 2.6.1.42). Catalysed by branched-chain amino acid aminotransferase: JMUB5056_0277.
Step 6: New starting compound: 2-Oxobutanoate => (S)-2-Aceto-2-hydroxybutanoate. Pyruvate + 2-Oxobutanoate <=> (S)-2-Aceto-2-hydroxybutanoate + CO2 (R08648, EC 2.2.1.6). Catalysed by acetolactate synthase I/II/III large subunit: JMUB5056_0459; acetolactate synthase I/III small subunit: JMUB5056_0460.
Step 7: (S)-2-Aceto-2-hydroxybutanoate <=> (R)-3-Hydroxy-3-methyl-2-oxopentanoate (R05069, EC 1.1.1.86). Catalysed by ketol-acid reductoisomerase: JMUB5056_0504.
Step 8: (R)-3-Hydroxy-3-methyl-2-oxopentanoate <=> (R)-2,3-Dihydroxy-3-methylpentanoate. (R)-2,3-Dihydroxy-3-methylpentanoate + NADP+ <=> (R)-3-Hydroxy-3-methyl-2-oxopentanoate + NADPH + H+ (R05068, EC 1.1.1.86). Catalysed by ketol-acid reductoisomerase: JMUB5056_0504.
Step 9: (R)-2,3-Dihydroxy-3-methylpentanoate => (S)-3-Methyl-2-oxopentanoic acid. (R)-2,3-Dihydroxy-3-methylpentanoate <=> (S)-3-Methyl-2-oxopentanoic acid + H2O (R05070, EC 4.2.1.9). Catalysed by dihydroxy-acid dehydratase: JMUB5056_0456.
Step 10: (S)-3-Methyl-2-oxopentanoic acid => L-Isoleucine. L-Isoleucine + 2-Oxoglutarate <=> (S)-3-Methyl-2-oxopentanoic acid + L-Glutamate (R02199, EC 2.6.1.42). Catalysed by branched-chain amino acid aminotransferase: JMUB5056_0277.

[Reaction sequence 2]
Step 1: 3-Methyl-2-oxobutanoic acid + Acetyl-CoA => alpha-Isopropylmalate. alpha-Isopropylmalate + CoA <=> Acetyl-CoA + 3-Methyl-2-oxobutanoic acid + H2O (R01213, EC 2.3.3.13). Catalysed by 2-isopropylmalate synthase: JMUB5056_0466.
Step 2: alpha-Isopropylmalate <=> (2R,3S)-3-Isopropylmalate. alpha-Isopropylmalate <=> 2-Isopropylmaleate + H2O (R03968, EC 4.2.1.33). Catalysed by 3-isopropylmalate/(R)-2-methylmalate dehydratase large subunit: JMUB5056_0490; 3-isopropylmalate/(R)-2-methylmalate dehydratase small subunit: JMUB5056_0492. Then: (2R,3S)-3-Isopropylmalate <=> 2-Isopropylmaleate + H2O (R04001, EC 4.2.1.33). Catalysed by 3-isopropylmalate/(R)-2-methylmalate dehydratase large subunit: JMUB5056_0490; 3-isopropylmalate/(R)-2-methylmalate dehydratase small subunit: JMUB5056_0492.
Step 3: (2R,3S)-3-Isopropylmalate => 4-Methyl-2-oxopentanoate. (2R,3S)-3-Isopropylmalate + NAD+ <=> (2S)-2-Isopropyl-3-oxosuccinate + NADH + H+ (R04426, EC 1.1.1.85). Catalysed by 3-isopropylmalate dehydrogenase: JMUB5056_0498. Then: 4-Methyl-2-oxopentanoate + CO2 <=> (2S)-2-Isopropyl-3-oxosuccinate (R01652). Non-enzymatic.

[Reaction sequence 3 (genes listed for only part of it)]
Step 1: Pyruvate => (R)-2-Methylmalate. Reaction R07399.
Step 2: (R)-2-Methylmalate => 2-Methylmaleate. (R)-2-Methylmalate <=> 2-Methylmaleate + H2O (R03896, EC 4.2.1.35). Catalysed by 3-isopropylmalate/(R)-2-methylmalate dehydratase large subunit: JMUB5056_0490; 3-isopropylmalate/(R)-2-methylmalate dehydratase small subunit: JMUB5056_0492.
Step 3: 2-Methylmaleate => D-erythro-3-Methylmalate. 2-Methylmaleate + H2O <=> D-erythro-3-Methylmalate (R03898, EC 4.2.1.35). Catalysed by 3-isopropylmalate/(R)-2-methylmalate dehydratase large subunit: JMUB5056_0490; 3-isopropylmalate/(R)-2-methylmalate dehydratase small subunit: JMUB5056_0492.
Step 4: D-erythro-3-Methylmalate => 2-Oxobutanoate. 2-Oxobutanoate + CO2 + NADH + H+ <=> D-erythro-3-Methylmalate + NAD+ (R00994, EC 1.1.1.85). Catalysed by 3-isopropylmalate dehydrogenase: JMUB5056_0498.

[Further reactions]
L-Threonine => 2-Oxobutanoate. L-Threonine <=> 2-Oxobutanoate + Ammonia (R00996, EC 4.3.1.19). Catalysed by threonine dehydratase: ilvA1 (JMUB5056_0458).
L-Leucine <=> 4-Methyl-2-oxopentanoate. L-Leucine + 2-Oxoglutarate <=> 4-Methyl-2-oxopentanoate + L-Glutamate (R01090, EC 2.6.1.42). Catalysed by branched-chain amino acid aminotransferase: JMUB5056_0277.

Name of this pathway: Valine, leucine and isoleucine biosynthesis - Leptotrichia hongkongensis
KEGG pathway lhg00290
Class: Metabolism > Amino acid metabolism

[Modules complete in this genome]
Valine/isoleucine biosynthesis, pyruvate => valine / 2-oxobutanoate => isoleucine (M00019)
Isoleucine biosynthesis, threonine => 2-oxobutanoate => isoleucine (M00570)
Leucine biosynthesis, 2-oxoisovalerate => 2-oxoisocaproate (M00432)
